Organism: Pseudonocardia autotrophica. Proteins placed by automatic annotation (unreviewed entries).

Member: coproporphyrinogen III oxidase (coproporphyrin-forming) (EC 1.3.3.15). Genes: hemY (BG845_02815, A0A1Y2MZC8)
  coproporphyrinogen III + 3 O2 = coproporphyrin III + 3 H2O2 [RHEA:43436]
Member: coproporphyrin ferrochelatase (EC 4.99.1.9). Genes: hemH (BG845_01926, A0A1Y2N1T4)
  Fe-coproporphyrin III + 2 H(+) = coproporphyrin III + Fe(2+) [RHEA:49572]

Pathway: protoheme biosynthesis (porphyrin-containing compound metabolism) in Pseudonocardia autotrophica.
